Isopentenyl diphosphate biosynthesis via DXP pathway in Salimicrobium halophilum

Class: Isoprenoid biosynthesis. Proteins placed by automatic annotation (unreviewed entries).

Sub-pathway: isopentenyl diphosphate from 1-deoxy-D-xylulose 5-phosphate
Step 1 of 6: 1-deoxy-D-xylulose-5-phosphate reductoisomerase (EC 1.1.1.267). Genes: dxr (SAMN04490247_0471, A0A1G8Q9D9)
  2-C-methyl-D-erythritol 4-phosphate + NADP(+) = 1-deoxy-D-xylulose 5-phosphate + NADPH + H(+) [RHEA:13717]
Step 2 of 6: 2-C-methyl-D-erythritol 4-phosphate cytidylyltransferase (EC 2.7.7.60). Genes: ispD (SAMN04490247_2961, A0A1G8W0J3)
  2-C-methyl-D-erythritol 4-phosphate + CTP + H(+) = 4-CDP-2-C-methyl-D-erythritol + diphosphate [RHEA:13429]
Step 3 of 6: 4-(cytidine 5'-diphospho)-2-C-methyl-D-erythritol kinase (EC 2.7.1.148). Genes: ispE (SAMN04490247_2992, A0A1G8W2K3)
  4-CDP-2-C-methyl-D-erythritol + ATP = 4-CDP-2-C-methyl-D-erythritol 2-phosphate + ADP + H(+) [RHEA:18437]
Step 4 of 6: 2-C-methyl-D-erythritol 2,4-cyclodiphosphate synthase (EC 4.6.1.12). Genes: ispF (SAMN04490247_2960, A0A1G8VYV8)
  4-CDP-2-C-methyl-D-erythritol 2-phosphate = 2-C-methyl-D-erythritol 2,4-cyclic diphosphate + CMP [RHEA:23864]
Step 5 of 6: (E)-4-hydroxy-3-methylbut-2-enyl-diphosphate synthase (flavodoxin) (EC 1.17.7.3). Genes: ispG (SAMN04490247_0151, A0A1G8PRI2)
  (2E)-4-hydroxy-3-methylbut-2-enyl diphosphate + oxidized [flavodoxin] + H2O + 2 H(+) = 2-C-methyl-D-erythritol 2,4-cyclic diphosphate + reduced [flavodoxin] [RHEA:43604]
Step 6 of 6: 4-hydroxy-3-methylbut-2-enyl diphosphate reductase (EC 1.17.7.4). Genes: ispH (SAMN04490247_0146, A0A1G8PQZ6)
  isopentenyl diphosphate + 2 oxidized [2Fe-2S]-[ferredoxin] + H2O = (2E)-4-hydroxy-3-methylbut-2-enyl diphosphate + 2 reduced [2Fe-2S]-[ferredoxin] + 2 H(+) [RHEA:24488]
  dimethylallyl diphosphate + 2 oxidized [2Fe-2S]-[ferredoxin] + H2O = (2E)-4-hydroxy-3-methylbut-2-enyl diphosphate + 2 reduced [2Fe-2S]-[ferredoxin] + 2 H(+) [RHEA:24825]
